Organism: Acidipila rosea. Proteins placed by automatic annotation (unreviewed entries).

Sub-pathway: menaquinol from 1,4-dihydroxy-2-naphthoate
Step 2 of 2: demethylmenaquinone methyltransferase (EC 2.1.1.163). Genes: menG (C7378_0226, A0A4R1LA31)
  a 2-demethylmenaquinol + S-adenosyl-L-methionine = a menaquinol + S-adenosyl-L-homocysteine + H(+) [RHEA:42640]

Not placed at a step:
Member: aminodeoxyfutalosine synthase (EC 2.5.1.120). Genes: mqnE (C7378_1698, A0A4R1L773)
  3-[(1-carboxyvinyl)-oxy]benzoate + S-adenosyl-L-methionine + H2O = 6-amino-6-deoxyfutalosine + hydrogencarbonate + L-methionine + H(+) [RHEA:33075]
Member: cyclic dehypoxanthinyl futalosine synthase (EC 1.21.98.1). Genes: mqnC (C7378_2657, A0A4R1L228)
  dehypoxanthine futalosine + S-adenosyl-L-methionine = cyclic dehypoxanthinylfutalosinate + 5'-deoxyadenosine + L-methionine + H(+) [RHEA:33083]
Member: 5,8-dihydroxy-2-naphthoate synthase (EC 4.1.99.29). Genes: mqnD (C7378_1184, A0A4V2PVA5)
  cyclic dehypoxanthinylfutalosinate = 1,4-dihydroxy-6-naphthoate + dihydroxyacetone [RHEA:33087]
Member: chorismate dehydratase (EC 4.2.1.151). Genes: mqnA (C7378_1499, A0A4V2PVC8)
  chorismate = 3-[(1-carboxyvinyl)-oxy]benzoate + H2O [RHEA:40051]
Other members. Genes: C7378_1117 (A0A4R1L5W7)

Pathway: menaquinone biosynthesis (quinol/quinone metabolism) in Acidipila rosea.
